Viral life cycle - HIV-1 - Sus scrofa (pig)
KEGG pathway ssc03250
Organism: Sus scrofa (pig) (Eukaryotes > Animals > Mammals > Artiodactyla)
Derived from the reference map by orthology, which does not show that the pathway is active here.
Class: Genetic Information Processing > Information processing in viruses

## Interactions and regulation (reference wiring, genes placed by orthology)
* Key: -> activation, -| inhibition, => induced expression, =| repressed expression, --- binding, -+- dissociation, ..> indirect effect, -/- lost interaction, ... state change.
* HGS --- TSG101
* PPIA --- TNPO3
* TNPO3 --- CPSF6/CPSF7
* CPSF6/CPSF7 --- TNPO3
* TNPO3 --- PPIA
* RAN --- XPO1
* AFF4 --- CDK9; CCNT1/CCNT2; ELL3/ELL2/ELL; MLLT3/MLLT1
* CDK9 phosphorylates NELFA group (NELFA, NELFB, NELFCD, NELFE) and SUPT4H1/SUPT5H

## Genes
* CCR5 (414371): C-C chemokine receptor type 5 [K04180]
* CXCR4 (396659): C-X-C chemokine receptor type 4 [K04189]
* CD4 (404704): T-cell surface glycoprotein CD4 precursor [K06454]
* MAP1S (100517999): microtubule-associated protein 1S [K10429]
* MAP1B (100519062): microtubule-associated protein 1B isoform X1 [K10429]
* MAP1A (100520470): microtubule-associated protein 1A isoform X1 [K10429]
* FEZ1 (100526005): fasciculation and elongation protein zeta-1 isoform X1 [K25663]
* BICD1 (100511132): protein bicaudal D homolog 1 isoform X3 [K18739]
* BICD2 (100512597): protein bicaudal D homolog 2 isoform X1 [K18739]
* 733579: tripartite motif protein TRIM5 [K10648; EC 2.3.2.27]
* APOBEC3B (100037939): DNA dC->dU-editing enzyme APOBEC-3B [K18750; EC 3.5.4.-]
* SAMHD1 (100154500): deoxynucleoside triphosphate triphosphohydrolase SAMHD1-like [K22544; EC 3.1.5.-]
* PSIP1 (100157597): PC4 and SFRS1-interacting protein [K25057]
* PIN1 (100512827): peptidyl-prolyl cis-trans isomerase NIMA-interacting 1 [K09578; EC 5.2.1.8]
* SMARCB1 (100154735): SWI/SNF-related matrix-associated actin-dependent regulator of chromatin subfamily B member 1 isoform X1 [K11648]
* PPIA (397637): peptidyl-prolyl cis-trans isomerase A [K03767; EC 5.2.1.8]
* CPSF6 (100152191): cleavage and polyadenylation specificity factor subunit 6 [K14398]
* CPSF7 (100519008): cleavage and polyadenylation specificity factor subunit 7 isoform X1 [K14398]
* TNPO3 (100515455): transportin-3 isoform X1 [K15436]
* MX1 (397128): interferon-induced GTP-binding protein Mx1 [K14754]
* RGPD4 (100511376): E3 SUMO-protein ligase RanBP2 isoform X3 [K12172; EC 2.3.2.-]
* NUP153 (100153581): nuclear pore complex protein Nup153 isoform X1 [K14296]
* EP300 (100156226): LOW QUALITY PROTEIN: histone acetyltransferase p300 [K04498; EC 2.3.1.48]
* CREBBP (100620215): CREB-binding protein [K04498; EC 2.3.1.48]
* KAT2A (100524215): histone acetyltransferase KAT2A isoform X4 [K06062; EC 2.3.1.48]
* KAT2B (100626923): LOW QUALITY PROTEIN: histone acetyltransferase KAT2B [K06062; EC 2.3.1.48]
* CDK9 (100307051): cyclin-dependent kinase 9 [K02211; EC 2.7.11.22, 2.7.11.23]
* CCNT1 (100737376): LOW QUALITY PROTEIN: cyclin-T1 [K15188]
* CCNT2 (100737861): cyclin-T2 isoform X1 [K15188]
* AFF4 (100524487): AF4/FMR2 family member 4 isoform X2 [K15185]
* ELL3 (100156183): RNA polymerase II elongation factor ELL3 [K15183]
* ELL2 (100523777): RNA polymerase II elongation factor ELL2 [K15183]
* ELL (102162997): RNA polymerase II elongation factor ELL isoform X1 [K15183]
* MLLT3 (100524063): protein AF-9 isoform X2 [K15187]
* MLLT1 (100517879): protein ENL isoform X1 [K15187]
* NELFA (100514855): LOW QUALITY PROTEIN: negative elongation factor A [K15179]
* NELFB (100514560): negative elongation factor B [K15180]
* NELFCD (100134985): negative elongation factor D [K15181]
* NELFE (100124384): negative elongation factor E [K15182]
* SUPT4H1 (100515097): transcription elongation factor SPT4 [K15171]
* SUPT5H (100623068): LOW QUALITY PROTEIN: transcription elongation factor SPT5 [K15172]
* XPO1 (397330): exportin-1 isoform X3 [K14290]
* RAN (397655): GTP-binding nuclear protein Ran [K07936]
* FURIN (100156882): furin isoform X2 [K01349; EC 3.4.21.75]
* SERINC3 (100152356): serine incorporator 3 [K25661]
* SERINC5 (100624743): serine incorporator 5 isoform X1 [K25655]
* BST2 (100302088): bone marrow stromal antigen 2 [K06731]
* HGS (106508767): hepatocyte growth factor-regulated tyrosine kinase substrate isoform X1 [K12182]
* TSG101 (100524238): LOW QUALITY PROTEIN: tumor susceptibility gene 101 protein [K12183]
* CHMP6 (100512857): charged multivesicular body protein 6 [K12195]
* CHMP4A (100520257): charged multivesicular body protein 4a isoform X2 [K12194]
* CHMP4B (100516767): charged multivesicular body protein 4b [K12194]
* PDCD6IP (100512811): programmed cell death 6-interacting protein isoform X1 [K12200]
* VPS4A (100627841): vacuolar protein sorting-associated protein 4A [K12196]
* VPS4B (100625338): vacuolar protein sorting-associated protein 4B [K12196]

## Related pathways
* Nucleocytoplasmic transport; Endocytosis

## References
* Li G and De Clercq E. HIV Genome-Wide Protein Associations: a Review of 30 Years of Research. Microbiol Mol Biol Rev 80:679-731 (2016) doi:10.1128/MMBR.00065-15
* Tagliamonte M et al. Conformational HIV-1 envelope on particulate structures: a tool for chemokine coreceptor binding studies. J Transl Med 9 Suppl 1:S1 (2011) doi:10.1186/1479-5876-9-S1-S1
* Novikova M et al. Multiple Roles of HIV-1 Capsid during the Virus Replication Cycle. Virol Sin 34:119-134 (2019) doi:10.1007/s12250-019-00095-3
* Rawle DJ and Harrich D. Toward the "unravelling" of HIV: Host cell factors involved in HIV-1 core uncoating. PLoS Pathog 14:e1007270 (2018) doi:10.1371/journal.ppat.1007270
* Le Sage V et al. Roles of HIV-1 capsid in viral replication and immune evasion. Virus Res 193:116-29 (2014) doi:10.1016/j.virusres.2014.07.010
* Murphy RE and Saad JS. The Interplay between HIV-1 Gag Binding to the Plasma Membrane and Env Incorporation. Viruses 12:E548 (2020) doi:10.3390/v12050548
* He N and Zhou Q. New insights into the control of HIV-1 transcription: when Tat meets the 7SK snRNP and super elongation complex (SEC). J Neuroimmune Pharmacol 6:260-8 (2011) doi:10.1007/s11481-011-9267-6
* Pincetic A and Leis J. The Mechanism of Budding of Retroviruses From Cell Membranes. Adv Virol 2009:6239691-6239699 (2009) doi:10.1155/2009/623969
* Kleinpeter AB and Freed EO. HIV-1 Maturation: Lessons Learned from Inhibitors. Viruses 12:E940 (2020) doi:10.3390/v12090940
